Basal transcription factors - Diuraphis noxia (Russian wheat aphid)
KEGG pathway dnx03022
Organism: Diuraphis noxia (Russian wheat aphid) (Eukaryotes > Animals > Insects > other Insecta)
The steps and any description are KEGG's general ones. This genome's genes are matched to them by orthology.
Class: Genetic Information Processing > Transcription

## Genes
* TfIIA-L (107168612): transcription initiation factor IIA subunit 1 [K03122]
* TfIIA-S (107171828): transcription initiation factor IIA subunit 2 [K03123]
* TfIIB (107171689): transcription initiation factor IIB [K03124]
* 107164247: TATA box-binding protein-like protein 1 [K03120]
* 107165585: TBP-related factor-like [K03120]
* 107166940: TATA-box-binding protein isoform X1 [K03120]
* 107168706: TATA box-binding protein-like protein 1 [K03120]
* Taf1 (107165449): transcription initiation factor TFIID subunit 1 [K03125; EC 2.3.1.48, 2.7.11.1]
* Taf2 (107169257): transcription initiation factor TFIID subunit 2 [K03128]
* 107170621: uncharacterized protein LOC107170621 [K03132]
* Taf7 (107174209): transcription initiation factor TFIID subunit 7 isoform X1 [K03132]
* Taf8 (107173231): transcription initiation factor TFIID subunit 8 [K14649]
* 107164251: transcription initiation factor TFIID subunit 3 [K14650]
* Taf10 (107165589): transcription initiation factor TFIID subunit 10 [K03134]
* Taf5 (107161682): transcription initiation factor TFIID subunit 5 [K03130]
* Taf4 (107166412): transcription initiation factor TFIID subunit 4 isoform X1 [K03129]
* 107173993: transcription initiation factor TFIID subunit 12-like [K03126]
* Taf6 (107173914): transcription initiation factor TFIID subunit 6 [K03131]
* 107167535: transcription initiation factor TFIID subunit 9-like [K14535]
* Taf11 (107164659): transcription initiation factor TFIID subunit 11 [K03135]
* Taf13 (107171227): transcription initiation factor TFIID subunit 13 [K03127]
* TfIIEalpha (107168458): general transcription factor IIE subunit 1 [K03136]
* TfIIEbeta (107166763): transcription initiation factor IIE subunit beta isoform X1 [K03137]
* 107164885: general transcription factor IIF subunit 1 [K03138]
* TfIIFbeta (107173053): general transcription factor IIF subunit 2 isoform X1 [K03139; EC 5.6.2.-]
* Tfb1 (107171784): general transcription factor IIH subunit 1 [K03141]
* Ssl1 (107170586): general transcription factor IIH subunit 2 isoform X1 [K03142]
* Tfb4 (107161904): general transcription factor IIH subunit 3 [K03143]
* mrn (107166874): general transcription factor IIH subunit 4 [K03144]
* hay (107168954): DNA excision repair protein haywire [K10843; EC 5.6.2.4]
* Xpd (107173362): TFIIH basal transcription factor complex helicase XPD subunit [K10844; EC 5.6.2.3]
* Tfb5 (107173320): general transcription factor IIH subunit 5 [K10845]
* Cdk7 (107167222): cyclin-dependent kinase 7 [K02202; EC 2.7.11.22, 2.7.11.23]
* Mat1 (107168819): CDK-activating kinase assembly factor MAT1 [K10842]
* CycH (107165998): cyclin-H [K06634]
